Protein biosynthesis > organelle translation machineries > plastidial ribosome > large subunit proteome > psRPL20 component
Cyanidioschyzon merolae, MapMan bin assignment (Mercator4 X4, Ensembl Plants 39)

Identifier: 17.6.2.1.18
Parent bin: Protein biosynthesis > organelle translation machineries > plastidial ribosome > large subunit proteome

Genes assigned to this bin (1):
- rpl20 (50S ribosomal protein L20)
